Organism: Durio zibethinus
Source: MapMan bin assignment (PLAZA 5.0)

Genes assigned to this bin (2):
- Duzib192G0754
- Duzib177G0841

MapMan bin: Photosynthesis > photorespiration > phosphoglycolate phosphatase
Identifier: 1.3.1
Parent bin: Photosynthesis > photorespiration
